Organism: Cucumis sativus L.
Source: MapMan bin assignment (PLAZA 5.0)

Polypeptide (5):
CsaV3_2G016780, CsaV3_4G034130, CsaV3_6G043140, CsaV3_6G043150, CsaV3_6G043170

Receptor (3):
CsaV3_2G030560, CsaV3_3G048330, CsaV3_6G004690

MapMan bin: Phytohormone action > signalling peptides > NCRP (non-cysteine-rich-peptide) category > CEP-peptide activity
Identifier: 11.10.1.3
Parent bin: Phytohormone action > signalling peptides > NCRP (non-cysteine-rich-peptide) category
Child terms with annotated genes: Phytohormone action > signalling peptides > NCRP (non-cysteine-rich-peptide) category > CEP-peptide activity > CEP-precursor polypeptide (5); Phytohormone action > signalling peptides > NCRP (non-cysteine-rich-peptide) category > CEP-peptide activity > CEP-peptide receptor (CEPR) (3)
